# Cell cycle organisation > DNA replication > preinitiation > origin recognition complex > component ORC2

Organism: Zea mays
Source: MapMan bin assignment (PLAZA 5.0)

Genes assigned to this bin (1):
- LOC541938 (origin recognition complex subunit 2)

Identifier: 13.2.1.1.2
Parent bin: Cell cycle organisation > DNA replication > preinitiation > origin recognition complex
